Lysine degradation - Lodderomyces beijingensis
KEGG pathway lbg00310
Organism: Lodderomyces beijingensis (Eukaryotes > Fungi > Ascomycetes > Pichiomycetes)
Projected from a reference pathway through KEGG orthologs, so not all of it need apply to this organism.
Class: Metabolism > Amino acid metabolism

Reactions:
  5-Oxopentanoate <=> Glutarate. 5-Oxopentanoate + NAD+ + H2O <=> Glutarate + NADH + H+ (R02401, EC 1.2.1.20). Catalysed by succinate-semialdehyde dehydrogenase / glutarate-semialdehyde dehydrogenase: UGA2 (92208026), LODBEIA_P35220 (92208718).
  Acetoacetyl-CoA => Acetyl-CoA. 2 Acetyl-CoA <=> CoA + Acetoacetyl-CoA (R00238, EC 2.3.1.9). Catalysed by acetyl-CoA C-acetyltransferase: ERG10 (92209562).
  [Dihydrolipoyllysine-residue succinyltransferase] S-glutaryldihydrolipoyllysine => Glutaryl-CoA. Glutaryl-CoA + Enzyme N6-(dihydrolipoyl)lysine <=> CoA + [Dihydrolipoyllysine-residue succinyltransferase] S-glutaryldihydrolipoyllysine (R02571, EC 2.3.1.61). Catalysed by 2-oxoglutarate dehydrogenase E2 component (dihydrolipoamide succinyltransferase): KGD2 (92206812).
  Enzyme N6-(dihydrolipoyl)lysine => Enzyme N6-(lipoyl)lysine. Enzyme N6-(dihydrolipoyl)lysine + NAD+ <=> Enzyme N6-(lipoyl)lysine + NADH + H+ (R07618, EC 1.8.1.4). Catalysed by dihydrolipoyl dehydrogenase: LPD1 (92206884).
  L-Lysine => N6-(L-1,3-Dicarboxypropyl)-L-lysine. N6-(L-1,3-Dicarboxypropyl)-L-lysine + NAD+ + H2O <=> L-Lysine + 2-Oxoglutarate + NADH + H+ (R00715, EC 1.5.1.7). Catalysed by saccharopine dehydrogenase (NAD+, L-lysine forming): LYS1 (92210479).
  N6-(L-1,3-Dicarboxypropyl)-L-lysine <=> L-2-Aminoadipate 6-semialdehyde. N6-(L-1,3-Dicarboxypropyl)-L-lysine + NADP+ + H2O <=> L-Glutamate + L-2-Aminoadipate 6-semialdehyde + NADPH + H+ (R02315, EC 1.5.1.10). Catalysed by saccharopine dehydrogenase (NADP+, L-glutamate forming): LYS9 (92208409).
  Protein lysine => Protein N6-methyl-L-lysine. Protein lysine + S-Adenosyl-L-methionine <=> Protein N6-methyl-L-lysine + S-Adenosyl-L-homocysteine (R03875, EC 2.1.1.354, 2.1.1.359, 2.1.1.360). Catalysed by [histone H3]-lysine4 N-trimethyltransferase SETD1: SET1 (92208233); [histone H3]-lysine79 N-trimethyltransferase: DOT1 (92208676); [histone H3]-lysine36 N-trimethyltransferase: SET2 (92208975).
  Protein N6-methyl-L-lysine => Protein N6,N6-dimethyl-L-lysine. S-Adenosyl-L-methionine + Protein N6-methyl-L-lysine <=> S-Adenosyl-L-homocysteine + Protein N6,N6-dimethyl-L-lysine (R04866, EC 2.1.1.354, 2.1.1.359, 2.1.1.360). Catalysed by [histone H3]-lysine4 N-trimethyltransferase SETD1: SET1; [histone H3]-lysine79 N-trimethyltransferase: DOT1; [histone H3]-lysine36 N-trimethyltransferase: SET2.
  Protein N6,N6-dimethyl-L-lysine => Protein N6,N6,N6-trimethyl-L-lysine. S-Adenosyl-L-methionine + Protein N6,N6-dimethyl-L-lysine <=> S-Adenosyl-L-homocysteine + Protein N6,N6,N6-trimethyl-L-lysine (R04867, EC 2.1.1.354, 2.1.1.359, 2.1.1.360). Catalysed by [histone H3]-lysine4 N-trimethyltransferase SETD1: SET1; [histone H3]-lysine79 N-trimethyltransferase: DOT1; [histone H3]-lysine36 N-trimethyltransferase: SET2.
  N6,N6,N6-Trimethyl-L-lysine => (3S)-3-Hydroxy-N6,N6,N6-trimethyl-L-lysine. N6,N6,N6-Trimethyl-L-lysine + 2-Oxoglutarate + Oxygen <=> (3S)-3-Hydroxy-N6,N6,N6-trimethyl-L-lysine + Succinate + CO2 (R03451, EC 1.14.11.8). Catalysed by trimethyllysine dioxygenase: LODBEIA_P53370 (92210533).
  4-Trimethylammoniobutanal => 4-Trimethylammoniobutanoate. 4-Trimethylammoniobutanal + NAD+ + H2O <=> 4-Trimethylammoniobutanoate + NADH + H+ (R03283, EC 1.2.1.3). Catalysed by aldehyde dehydrogenase (NAD+): LODBEIA_P16580 (92206854), LODBEIA_P29670 (92208163), LODBEIA_P44190 (92209615), LODBEIA_P44200 (92209616), LODBEIA_P60760 (92211272).
